Organism: Solanum tuberosum
Source: MapMan bin assignment (PLAZA 5.0)

Genes assigned to this bin (5):
- LOC102585225 (protein SPIRAL1-like 5)
- LOC102605513 (protein SPIRAL1-like 1)
- LOC102579021 (protein SPIRAL1-like 1)
- LOC102592684 (protein SPIRAL1-like 1)
- LOC102587138 (protein SPIRAL1-like 1)

MapMan bin: Cytoskeleton organisation > microtubular network > microtubule dynamics > microtubule (MT) plus-end-tracking > MT plus-end-tracking protein (SPR1)
Identifier: 20.1.5.1.3
Parent bin: Cytoskeleton organisation > microtubular network > microtubule dynamics > microtubule (MT) plus-end-tracking
